2-deoxy-D-ribose 1-phosphate degradation in Pseudokineococcus lusitanus

Class: Carbohydrate degradation. Proteins placed by automatic annotation (unreviewed entries).

Sub-pathway: D-glyceraldehyde 3-phosphate and acetaldehyde from 2-deoxy-alpha-D-ribose 1-phosphate
Step 2 of 2: deoxyribose-phosphate aldolase (EC 4.1.2.4). Genes: deoC (EDC03_1232, A0A3N1HMF7)
  2-deoxy-D-ribose 5-phosphate = D-glyceraldehyde 3-phosphate + acetaldehyde [RHEA:12821]
